Novobiocin biosynthesis - Thermoanaerobacter mathranii
KEGG pathway tmt00401
Organism: Thermoanaerobacter mathranii (Prokaryotes > Bacteria > Clostridia > Thermoanaerobacter)
Projected from a reference pathway through KEGG orthologs, so not all of it need apply to this organism.
Class: Metabolism > Biosynthesis of other secondary metabolites

Reactions
L-Tyrosine <=> 3-(4-Hydroxyphenyl)pyruvate. L-Tyrosine + 2-Oxoglutarate <=> 3-(4-Hydroxyphenyl)pyruvate + L-Glutamate (R00734, EC 2.6.1.1, 2.6.1.9). Catalysed by aspartate aminotransferase: Tmath_1214; histidinol-phosphate aminotransferase: Tmath_1797.
Prephenate => 3-(4-Hydroxyphenyl)pyruvate. Prephenate + NAD+ <=> 3-(4-Hydroxyphenyl)pyruvate + CO2 + NADH + H+ (R01728, EC 1.3.1.12). Catalysed by prephenate dehydrogenase: Tmath_1029.
